Pathway: Virion - Flavivirus and Alphavirus - Tachysurus vachellii
KEGG pathway tvc03264
Organism: Tachysurus vachellii (Eukaryotes > Animals > Fishes > Siluriformes)
Derived from the reference map by orthology, which does not show that the pathway is active here.
Class: Genetic Information Processing > Information processing in viruses

[Genes]
* tyro3 (132852424): tyrosine-protein kinase receptor TYRO3 [K05116; EC 2.7.10.1]
* 132841918: C-type lectin domain family 4 member M-like [K06563]
* 132841919: C-type lectin domain family 4 member M-like isoform X1 [K06563]
* phb1 (132861270): prohibitin [K17080]
* havcr1 (132860350): hepatitis A virus cellular receptor 1 [K20413]
* mxra8b (132862002): matrix remodeling-associated protein 8 [K24402]
